Cell wall organisation > cutin and suberin > cuticular lipid formation > alkane-forming pathway > CER1-CER3 alkane-forming complex > aldehyde-generating component CER3
Micromonas commoda, MapMan bin assignment (PLAZA 5.0)

Identifier: 21.9.1.7.1.2
Parent bin: Cell wall organisation > cutin and suberin > cuticular lipid formation > alkane-forming pathway > CER1-CER3 alkane-forming complex

Genes assigned to this bin (1):
- MCO02G031
